Phenylalanine, tyrosine and tryptophan biosynthesis - Polaromonas naphthalenivorans
KEGG pathway pna00400
Organism: Polaromonas naphthalenivorans (Prokaryotes > Bacteria > Betaproteobacteria > Polaromonas)
Genes are placed on KEGG's reference pathway by orthology. The organism may not use every step.
Class: Metabolism > Amino acid metabolism

[Shikimate pathway, phosphoenolpyruvate + erythrose-4P => chorismate (module M00022, complete in this genome)]
1. Phosphoenolpyruvate + D-Erythrose 4-phosphate => 2-Dehydro-3-deoxy-D-arabino-heptonate 7-phosphate. Phosphoenolpyruvate + D-Erythrose 4-phosphate + H2O <=> 2-Dehydro-3-deoxy-D-arabino-heptonate 7-phosphate + Orthophosphate (R01826, EC 2.5.1.54). Catalysed by 3-deoxy-7-phosphoheptulonate synthase: Pnap_3398, Pnap_4121, Pnap_4700.
2. 2-Dehydro-3-deoxy-D-arabino-heptonate 7-phosphate => 3-Dehydroquinate. 2-Dehydro-3-deoxy-D-arabino-heptonate 7-phosphate <=> 3-Dehydroquinate + Orthophosphate (R03083, EC 4.2.3.4). Catalysed by 3-dehydroquinate synthase: Pnap_0679.
3. 3-Dehydroquinate <=> 3-Dehydroshikimate. 3-Dehydroquinate <=> 3-Dehydroshikimate + H2O (R03084, EC 4.2.1.10). Catalysed by 3-dehydroquinate dehydratase II: Pnap_1559, Pnap_3996.
4. 3-Dehydroshikimate <=> Shikimate. Shikimate + NADP+ <=> 3-Dehydroshikimate + NADPH + H+ (R02413, EC 1.1.1.25). Catalysed by shikimate dehydrogenase: Pnap_1555, Pnap_3407.
5. Shikimate => Shikimate 3-phosphate. ATP + Shikimate <=> ADP + Shikimate 3-phosphate (R02412, EC 2.7.1.71). Catalysed by shikimate kinase: Pnap_0678.
6. Shikimate 3-phosphate <=> 5-O-(1-Carboxyvinyl)-3-phosphoshikimate. Phosphoenolpyruvate + Shikimate 3-phosphate <=> Orthophosphate + 5-O-(1-Carboxyvinyl)-3-phosphoshikimate (R03460, EC 2.5.1.19). Catalysed by 3-phosphoshikimate 1-carboxyvinyltransferase: Pnap_2795.
7. 5-O-(1-Carboxyvinyl)-3-phosphoshikimate => Chorismate. 5-O-(1-Carboxyvinyl)-3-phosphoshikimate <=> Chorismate + Orthophosphate (R01714, EC 4.2.3.5). Catalysed by chorismate synthase: Pnap_2745.

[Tryptophan biosynthesis, chorismate => tryptophan (module M00023, complete in this genome)]
1. Chorismate => Anthranilate. Chorismate + Ammonia <=> Anthranilate + Pyruvate + H2O (R00985, EC 4.1.3.27). Catalysed by anthranilate synthase component I: Pnap_3654; anthranilate synthase component II: Pnap_3652. Alternatively: Chorismate + L-Glutamine <=> Anthranilate + Pyruvate + L-Glutamate (R00986, EC 4.1.3.27). Catalysed by anthranilate synthase component I: Pnap_3654; anthranilate synthase component II: Pnap_3652.
2. Anthranilate <=> N-(5-Phospho-D-ribosyl)anthranilate. N-(5-Phospho-D-ribosyl)anthranilate + Diphosphate <=> Anthranilate + 5-Phospho-alpha-D-ribose 1-diphosphate (R01073, EC 2.4.2.18). Catalysed by anthranilate phosphoribosyltransferase: Pnap_3650.
3. N-(5-Phospho-D-ribosyl)anthranilate <=> 1-(2-Carboxyphenylamino)-1-deoxy-D-ribulose 5-phosphate (R03509, EC 5.3.1.24). Catalysed by phosphoribosylanthranilate isomerase: Pnap_3045.
4. 1-(2-Carboxyphenylamino)-1-deoxy-D-ribulose 5-phosphate <=> Indoleglycerol phosphate. 1-(2-Carboxyphenylamino)-1-deoxy-D-ribulose 5-phosphate <=> Indoleglycerol phosphate + CO2 + H2O (R03508, EC 4.1.1.48). Catalysed by indole-3-glycerol phosphate synthase: Pnap_3649.
5. Indoleglycerol phosphate <=> L-Tryptophan. L-Serine + Indoleglycerol phosphate <=> L-Tryptophan + D-Glyceraldehyde 3-phosphate + H2O (R02722, EC 4.2.1.20). Catalysed by tryptophan synthase alpha chain: Pnap_3047; tryptophan synthase beta chain: Pnap_3046.

[Phenylalanine biosynthesis, chorismate => phenylpyruvate => phenylalanine (module M00024, complete in this genome)]
1. Chorismate <=> Prephenate (R01715, EC 5.4.99.5). Catalysed by chorismate mutase / prephenate dehydratase: Pnap_2793.
2. Prephenate => Phenylpyruvate. Prephenate <=> Phenylpyruvate + H2O + CO2 (R01373, EC 4.2.1.51). Catalysed by chorismate mutase / prephenate dehydratase: Pnap_2793.
3. Phenylpyruvate <=> L-Phenylalanine. L-Phenylalanine + 2-Oxoglutarate <=> Phenylpyruvate + L-Glutamate (R00694, EC 2.6.1.57, 2.6.1.9). Catalysed by histidinol-phosphate aminotransferase: Pnap_0697, Pnap_2147; aromatic-amino-acid transaminase: Pnap_1562.

[Tyrosine biosynthesis, chorismate => HPP => tyrosine (module M00025, complete in this genome)]
1. Chorismate <=> Prephenate. Reaction R01715 (Pnap_2793), as in step 1 of module M00024.
2. Prephenate <=> 3-(4-Hydroxyphenyl)pyruvate. Prephenate + NAD+ <=> 3-(4-Hydroxyphenyl)pyruvate + CO2 + NADH + H+ (R01728, EC 1.3.1.12). Catalysed by prephenate dehydrogenase: Pnap_2794.
3. 3-(4-Hydroxyphenyl)pyruvate <=> L-Tyrosine. L-Tyrosine + 2-Oxoglutarate <=> 3-(4-Hydroxyphenyl)pyruvate + L-Glutamate (R00734, EC 2.6.1.57, 2.6.1.9). Catalysed by histidinol-phosphate aminotransferase: Pnap_0697, Pnap_2147; aromatic-amino-acid transaminase: Pnap_1562.

[Further reactions]
  Prephenate => L-Arogenate. Oxaloacetate + L-Arogenate <=> L-Aspartate + Prephenate (R01731, EC 2.6.1.57). Catalysed by aromatic-amino-acid transaminase: Pnap_1562.
  L-Arogenate => L-Phenylalanine. L-Arogenate <=> L-Phenylalanine + H2O + CO2 (R00691, EC 4.2.1.51). Catalysed by chorismate mutase / prephenate dehydratase: Pnap_2793.
  3-Dehydroshikimate => 3,4-Dihydroxybenzoate. 3-Dehydroshikimate <=> 3,4-Dihydroxybenzoate + H2O (R01627, EC 4.2.1.118). Catalysed by 3-dehydroshikimate dehydratase: Pnap_1560.
  Indoleglycerol phosphate <=> Indole. Indoleglycerol phosphate <=> Indole + D-Glyceraldehyde 3-phosphate (R02340, EC 4.2.1.20). Catalysed by tryptophan synthase alpha chain: Pnap_3047; tryptophan synthase beta chain: Pnap_3046.
  Indole => L-Tryptophan. L-Serine + Indole <=> L-Tryptophan + H2O (R00674, EC 4.2.1.20). Catalysed by tryptophan synthase alpha chain: Pnap_3047; tryptophan synthase beta chain: Pnap_3046.
  L-Phenylalanine => L-Tyrosine. Tetrahydrobiopterin + L-Phenylalanine + Oxygen <=> Dihydrobiopterin + L-Tyrosine + H2O (R01795, EC 1.14.16.1). Catalysed by phenylalanine-4-hydroxylase: Pnap_1117.

[Modules complete in this genome]
  Shikimate pathway, phosphoenolpyruvate + erythrose-4P => chorismate (M00022)
  Tryptophan biosynthesis, chorismate => tryptophan (M00023)
  Phenylalanine biosynthesis, chorismate => phenylpyruvate => phenylalanine (M00024)
  Tyrosine biosynthesis, chorismate => HPP => tyrosine (M00025)
